Multi-process regulation > pyrophosphate homeostasis > plastidial pyrophosphatase
Miscanthus sinensis, MapMan bin assignment (PLAZA 5.0)

Identifier: 27.6.2
Parent bin: Multi-process regulation > pyrophosphate homeostasis

Genes assigned to this bin (2):
- Misin07G500000
- Misin08G297000
